MapMan bin: Chromatin organisation > organelle machinery > SWI-B chromatin-remodeling complexes
Species: Lolium perenne
Database: MapMan bin assignment (PLAZA 5.0)
Identifier: 12.6.1
Parent bin: Chromatin organisation > organelle machinery
Child terms with annotated genes: Chromatin organisation > organelle machinery > SWI-B chromatin-remodeling complexes > component SWIB (2)

Chromatin organisation > organelle machinery > SWI-B chromatin-remodeling complexes > component SWIB (2):
V3.Lp_chr4_0G4940, V3.Lp_chr3_0G23484
